Pathway: Glycolysis / Gluconeogenesis - Halorubrum sp. PV6
KEGG pathway halp00010
Organism: Halorubrum sp. PV6 (Prokaryotes > Archaea > Methanobacteriota > Halorubrum)
Derived from the reference map by orthology, which does not show that the pathway is active here.
Class: Metabolism > Carbohydrate metabolism

Glycolysis is the process of converting glucose into pyruvate and generating small amounts of ATP (energy) and NADH (reducing power). It is a central pathway that produces important precursor metabolites: six-carbon compounds of glucose-6P and fructose-6P and three-carbon compounds of glycerone-P, glyceraldehyde-3P, glycerate-3P, phosphoenolpyruvate, and pyruvate. Acetyl-CoA, another important precursor metabolite, is produced by oxidative decarboxylation of pyruvate. When the enzyme genes of this pathway are examined in completely sequenced genomes, the reaction steps of three-carbon compounds from glycerone-P to pyruvate form a conserved core module, which is found in almost all organisms and which sometimes contains operon structures in bacterial genomes. Gluconeogenesis is a synthesis pathway of glucose from noncarbohydrate precursors. It is essentially a reversal of glycolysis with minor variations of alternative paths.

Glycolysis, core module involving three-carbon compounds (module M00002, complete in this genome)
(1) Glycerone phosphate <=> D-Glyceraldehyde 3-phosphate. D-Glyceraldehyde 3-phosphate <=> Glycerone phosphate (R01015, EC 5.3.1.1). Catalysed by triosephosphate isomerase (TIM): tpiA (DOS48_03235).
(2) D-Glyceraldehyde 3-phosphate <=> 3-Phospho-D-glyceroyl phosphate. D-Glyceraldehyde 3-phosphate + Orthophosphate + NAD+ <=> 3-Phospho-D-glyceroyl phosphate + NADH + H+ (R01061, EC 1.2.1.12, 1.2.1.59). Catalysed by glyceraldehyde 3-phosphate dehydrogenase (phosphorylating): gap (DOS48_12010); glyceraldehyde-3-phosphate dehydrogenase (NAD(P)+) (phosphorylating): DOS48_08135. Alternatively: D-Glyceraldehyde 3-phosphate + Orthophosphate + NADP+ <=> 3-Phospho-D-glyceroyl phosphate + NADPH + H+ (R01063, EC 1.2.1.59). Catalysed by glyceraldehyde-3-phosphate dehydrogenase (NAD(P)+) (phosphorylating): DOS48_08135.
(3) 3-Phospho-D-glyceroyl phosphate <=> 3-Phospho-D-glycerate. ATP + 3-Phospho-D-glycerate <=> ADP + 3-Phospho-D-glyceroyl phosphate (R01512, EC 2.7.2.3). Catalysed by phosphoglycerate kinase: pgk (DOS48_12015).
(4) 3-Phospho-D-glycerate <=> 2-Phospho-D-glycerate. 2-Phospho-D-glycerate <=> 3-Phospho-D-glycerate (R01518, EC 5.4.2.12). Catalysed by 2,3-bisphosphoglycerate-independent phosphoglycerate mutase: DOS48_08905.
(5) 2-Phospho-D-glycerate <=> Phosphoenolpyruvate. 2-Phospho-D-glycerate <=> Phosphoenolpyruvate + H2O (R00658, EC 4.2.1.11). Catalysed by enolase 1/2/3: DOS48_08820.
(6) Phosphoenolpyruvate => Pyruvate. ATP + Pyruvate <=> ADP + Phosphoenolpyruvate (R00200, EC 2.7.1.40). Catalysed by pyruvate kinase: pyk (DOS48_02680).

Pyruvate oxidation, pyruvate => acetyl-CoA (module M00307, complete in this genome)
(1) Pyruvate + Thiamin diphosphate => 2-(alpha-Hydroxyethyl)thiamine diphosphate. Pyruvate + Thiamin diphosphate <=> 2-(alpha-Hydroxyethyl)thiamine diphosphate + CO2 (R00014, EC 1.2.4.1). Catalysed by pyruvate dehydrogenase E1 component subunit alpha: DOS48_03460, pdhA (DOS48_00715); pyruvate dehydrogenase E1 component subunit beta: DOS48_00720.
(2) 2-(alpha-Hydroxyethyl)thiamine diphosphate + Enzyme N6-(lipoyl)lysine <=> [Dihydrolipoyllysine-residue acetyltransferase] S-acetyldihydrolipoyllysine + Thiamin diphosphate (R03270, EC 1.2.4.1). Catalysed by pyruvate dehydrogenase E1 component subunit alpha: DOS48_03460, pdhA; pyruvate dehydrogenase E1 component subunit beta: DOS48_00720.
(3) [Dihydrolipoyllysine-residue acetyltransferase] S-acetyldihydrolipoyllysine <=> Acetyl-CoA + Enzyme N6-(dihydrolipoyl)lysine. Acetyl-CoA + Enzyme N6-(dihydrolipoyl)lysine <=> CoA + [Dihydrolipoyllysine-residue acetyltransferase] S-acetyldihydrolipoyllysine (R02569, EC 2.3.1.12). Catalysed by pyruvate dehydrogenase E2 component (dihydrolipoyllysine-residue acetyltransferase): DOS48_00725.
- Alternative to steps 1-3: Pyruvate => Acetyl-CoA. Pyruvate + CoA + NAD+ <=> Acetyl-CoA + CO2 + NADH + H+ (R00209, EC 1.2.1.104). Catalysed by pyruvate dehydrogenase E1 component subunit alpha: DOS48_03460, pdhA; pyruvate dehydrogenase E1 component subunit beta: DOS48_00720; dihydrolipoyl dehydrogenase: lpdA (DOS48_00730); pyruvate dehydrogenase E2 component (dihydrolipoyllysine-residue acetyltransferase): DOS48_00725. Alternatively: 2 Reduced ferredoxin + Acetyl-CoA + CO2 + 2 H+ <=> 2 Oxidized ferredoxin + Pyruvate + CoA (R01196, EC 1.2.7.1, 1.2.7.11). Catalysed by pyruvate ferredoxin oxidoreductase alpha subunit: DOS48_03680; pyruvate ferredoxin oxidoreductase beta subunit: DOS48_03685; 2-oxoglutarate/2-oxoacid ferredoxin oxidoreductase subunit alpha: DOS48_03535; 2-oxoglutarate/2-oxoacid ferredoxin oxidoreductase subunit beta: DOS48_03540.
(4) Enzyme N6-(dihydrolipoyl)lysine <=> Enzyme N6-(lipoyl)lysine. Enzyme N6-(dihydrolipoyl)lysine + NAD+ <=> Enzyme N6-(lipoyl)lysine + NADH + H+ (R07618, EC 1.8.1.4). Catalysed by dihydrolipoyl dehydrogenase: lpdA.

Glycolysis (Embden-Meyerhof pathway), glucose => pyruvate (module M00001, partly present)
(1) alpha-D-Glucose => alpha-D-Glucose 6-phosphate. ATP + alpha-D-Glucose <=> ADP + alpha-D-Glucose 6-phosphate (R01786, EC 2.7.1.2). Catalysed by glucokinase: DOS48_00220.
(2) alpha-D-Glucose 6-phosphate <=> D-Fructose 6-phosphate (R13199, EC 5.3.1.9). Catalysed by glucose-6-phosphate isomerase: DOS48_11480.
(3) D-Fructose 6-phosphate => D-Fructose 1,6-bisphosphate. Reaction R00756 or R05805. No gene is listed for this step.
(4) D-Fructose 1,6-bisphosphate <=> Glycerone phosphate + D-Glyceraldehyde 3-phosphate (R01068, EC 4.1.2.13). Catalysed by fructose-bisphosphate aldolase, class I: DOS48_12435; fructose-bisphosphate aldolase / 2-amino-3,7-dideoxy-D-threo-hept-6-ulosonate synthase: DOS48_06125.
(5) Glycerone phosphate <=> D-Glyceraldehyde 3-phosphate. Reaction R01015 (tpiA), as in step 1 of module M00002.
(6) D-Glyceraldehyde 3-phosphate <=> 3-Phospho-D-glyceroyl phosphate. Reaction R01061 (gap, DOS48_08135), as in step 2 of module M00002. Alternatively: Reaction R01063 (DOS48_08135), as in step 2 of module M00002.
(7) 3-Phospho-D-glyceroyl phosphate <=> 3-Phospho-D-glycerate. Reaction R01512 (pgk), as in step 3 of module M00002.
(8) 3-Phospho-D-glycerate <=> 2-Phospho-D-glycerate. Reaction R01518 (DOS48_08905), as in step 4 of module M00002.
(9) 2-Phospho-D-glycerate <=> Phosphoenolpyruvate. Reaction R00658 (DOS48_08820), as in step 5 of module M00002.
(10) Phosphoenolpyruvate => Pyruvate. Reaction R00200 (pyk), as in step 6 of module M00002.

Further reactions
- D-Fructose 1,6-bisphosphate => D-Fructose 6-phosphate. D-Fructose 1,6-bisphosphate + H2O <=> D-Fructose 6-phosphate + Orthophosphate (R00762, EC 3.1.3.11). Catalysed by fructose-1,6-bisphosphatase I: DOS48_12430.
- beta-D-Glucose => beta-D-Glucose 6-phosphate. ATP + beta-D-Glucose <=> ADP + beta-D-Glucose 6-phosphate (R01600, EC 2.7.1.2). Catalysed by glucokinase: DOS48_00220.
- alpha-D-Glucose 6-phosphate <=> beta-D-Glucose 6-phosphate (R02739, EC 5.3.1.9). Catalysed by glucose-6-phosphate isomerase: DOS48_11480.
- alpha-D-Glucose 6-phosphate <=> beta-D-Fructose 6-phosphate (R02740, EC 5.3.1.9). Catalysed by glucose-6-phosphate isomerase: DOS48_11480.
- Pyruvate <=> Phosphoenolpyruvate. ATP + Pyruvate + H2O <=> AMP + Phosphoenolpyruvate + Orthophosphate (R00199, EC 2.7.9.2). Catalysed by pyruvate, water dikinase: DOS48_02810.
- Acetyl-CoA => Acetate. ATP + Acetate + CoA <=> ADP + Acetyl-CoA + Orthophosphate (R00229, EC 6.2.1.13). Catalysed by acetate---CoA ligase (ADP-forming): DOS48_01765.
- Acetate => Acetyl-CoA. ATP + Acetate + CoA <=> AMP + Diphosphate + Acetyl-CoA (R00235, EC 6.2.1.1). Catalysed by acetyl-CoA synthetase: DOS48_09955, acs (DOS48_06255), acs (DOS48_06265).
- Acetaldehyde <=> Acetate. Acetaldehyde + NAD+ + H2O <=> Acetate + NADH + H+ (R00710, EC 1.2.1.3). Catalysed by aldehyde dehydrogenase (NAD+): DOS48_04755, DOS48_13985, DOS48_13925.
- D-Glucose 1-phosphate <=> alpha-D-Glucose 6-phosphate (R00959, EC 5.4.2.2). Catalysed by phosphomannomutase / phosphoglucomutase: glmM (DOS48_11345).

Compounds on the reference map, across all species
Pyruvate; Acetyl-CoA; D-Glucose; Acetate; Oxaloacetate; Thiamin diphosphate; Phosphoenolpyruvate; Acetaldehyde; D-Fructose 6-phosphate; D-Glucose 1-phosphate; Glycerone phosphate; D-Glyceraldehyde 3-phosphate; (S)-Lactate; 3-Phospho-D-glycerate; beta-D-Glucose; 3-Phospho-D-glyceroyl phosphate; alpha-D-Glucose; D-Fructose 1,6-bisphosphate; Ethanol; 2-Phospho-D-glycerate; alpha-D-Glucose 6-phosphate; 2,3-Bisphospho-D-glycerate; beta-D-Glucose 6-phosphate; Salicin; 2-(alpha-Hydroxyethyl)thiamine diphosphate; Arbutin; Arbutin 6-phosphate; Salicin 6-phosphate; Enzyme N6-(lipoyl)lysine; Enzyme N6-(dihydrolipoyl)lysine; [Dihydrolipoyllysine-residue acetyltransferase] S-acetyldihydrolipoyllysine

Modules complete in this genome
- Glycolysis, core module involving three-carbon compounds (M00002)
- Pyruvate oxidation, pyruvate => acetyl-CoA (M00307)

Related pathways
- Citrate cycle (TCA cycle); Pentose phosphate pathway; Starch and sucrose metabolism; Pyruvate metabolism; Propanoate metabolism; Carbon fixation by Calvin cycle
